285080.3 (emmamglass/ProbioticsAndWomensHealth): D-Glutamine and D-glutamate metabolism
Organism: Cellulomonas septica
3 reactions and 4 genes.
The model file names no subsystems; reactions are grouped by the subsystem or pathway that their identifiers have in BiGG, VMH, KEGG or MetaCyc, so a group may be only a fragment of its pathway.
Identifiers like celh:GXP71_04875 are KEGG genes, often of other species, which seem to stand in for this genome's matching genes.

1. UDP-N-acetylmuramate:L-alanine ligase (ADP-forming) (rxn02286_c), EC 6.3.2.8
   L-Alanine + UDP-MurNAc + ATP → UDP-N-acetylmuramoyl-L-alanine + ADP + Phosphate + H+  (cytosol)
   Genes: celh:GXP71_04875 or ndk:I601_2734

2. UDP-N-acetylmuramoyl-L-alanine:D-glutamate ligase(ADP-forming) (rxn02008_c), EC 6.3.2.9
   UDP-N-acetylmuramoyl-L-alanine + ATP + D-Glutamate → UDP-N-acetylmuramoyl-L-alanyl-D-glutamate + ADP + Phosphate + H+  (cytosol)
   Genes: celh:GXP71_04860

3. Glutamate Racemase (rxn00193_c), EC 5.1.1.3
   L-Glutamate ⇌ D-Glutamate  (cytosol)
   Genes: celh:GXP71_03590

Genes: celh:GXP71_04875, ndk:I601_2734, celh:GXP71_03590, celh:GXP71_04860